Organism: Bacillus safensis. Proteins placed by automatic annotation (unreviewed entries).

Sub-pathway: N(2)-acetyl-L-ornithine from L-glutamate
Step 1 of 4: amino-acid N-acetyltransferase (EC 2.3.1.1); glutamate N-acetyltransferase (EC 2.3.1.35). Genes: argJ (FX981_00436, A0A5C0WBU9)
  L-glutamate + acetyl-CoA = N-acetyl-L-glutamate + CoA + H(+) [RHEA:24292]
  N(2)-acetyl-L-ornithine + L-glutamate = N-acetyl-L-glutamate + L-ornithine [RHEA:15349]
Step 2 of 4: acetylglutamate kinase (EC 2.7.2.8). Genes: argB (FX981_00435, A0A5C0WDU5)
  N-acetyl-L-glutamate + ATP = N-acetyl-L-glutamyl 5-phosphate + ADP [RHEA:14629]
Step 3 of 4: N-acetyl-gamma-glutamyl-phosphate reductase (EC 1.2.1.38). Genes: argC (FX981_00437, A0A5C0WCW6)
  N-acetyl-L-glutamate 5-semialdehyde + phosphate + NADP(+) = N-acetyl-L-glutamyl 5-phosphate + NADPH + H(+) [RHEA:21588]
Step 4 of 4: acetylornithine transaminase (EC 2.6.1.11). Genes: argD (FX981_00434, A0A5C0WBQ5)
  N(2)-acetyl-L-ornithine + 2-oxoglutarate = N-acetyl-L-glutamate 5-semialdehyde + L-glutamate [RHEA:18049]

Sub-pathway: carbamoyl phosphate from bicarbonate
Step 1 of 1: carbamoyl-phosphate synthase (glutamine-hydrolyzing) (EC 6.3.5.5). Genes: carA_2 (FX981_00433, A0A498TTK6), carA_1 (FX981_00007, A0A5C0WDC0)
  hydrogencarbonate + L-glutamine + 2 ATP + H2O = carbamoyl phosphate + L-glutamate + 2 ADP + phosphate + 2 H(+) [RHEA:18633]
  L-glutamine + H2O = L-glutamate + NH4(+) [RHEA:15889]
Step 1 of 1: carbamoyl-phosphate synthase (glutamine-hydrolyzing) (EC 6.3.5.5); carbamoyl-phosphate synthase (ammonia) (EC 6.3.4.16). Genes: carB_1 (FX981_00006, A0A5C0WB20), carB_2 (FX981_00432, A0A5C0WEP1)
  hydrogencarbonate + L-glutamine + 2 ATP + H2O = carbamoyl phosphate + L-glutamate + 2 ADP + phosphate + 2 H(+) [RHEA:18633]
  hydrogencarbonate + NH4(+) + 2 ATP = carbamoyl phosphate + 2 ADP + phosphate + 2 H(+) [RHEA:18029]

Sub-pathway: L-arginine from L-ornithine and carbamoyl phosphate
Step 2 of 3: argininosuccinate synthase (EC 6.3.4.5). Genes: argG (FX981_02712, A0A0M2EAZ6)
  L-citrulline + L-aspartate + ATP = 2-(N(omega)-L-arginino)succinate + AMP + diphosphate + H(+) [RHEA:10932]
Step 3 of 3: argininosuccinate lyase (EC 4.3.2.1). Genes: argH (FX981_02713, A0A5C0WJS5)
  2-(N(omega)-L-arginino)succinate = fumarate + L-arginine [RHEA:24020]

Not placed at a step:
Other members. Genes: argR (FX981_03126, A0A0M2EIS7)

Pathway: L-arginine biosynthesis (amino-acid biosynthesis) in Bacillus safensis.
